Guanine degradation in Erwinia typographi

Class: Purine metabolism. Proteins placed by automatic annotation (unreviewed entries).

Sub-pathway: xanthine from guanine
Step 1 of 1: guanine deaminase (EC 3.5.4.3). Genes: NG99_16635 (A0A0A3YXT4)
  guanine + H2O + H(+) = xanthine + NH4(+) [RHEA:14665]
